Pantothenate and CoA biosynthesis in unclassified Phascolarctobacterium (metagenomic species pangenome msp_1844)
Subsystem of Gut microbiome atlas model msp_1844, a genome-scale metabolic model of unclassified Phascolarctobacterium (metagenomic species pangenome msp_1844). It holds 12 reactions.
The model file names no subsystems; reactions are grouped by the subsystem or pathway that their identifiers have in BiGG, VMH, KEGG or MetaCyc, so a group may be only a fragment of its pathway.

1. 2-Acetolactate pyruvate-lyase (carboxylating) (rxn00003), EC 2.2.1.6, 4.1.3.18
   2 Pyruvate + H+ => CO2 + ALCTT  (cytosol)

2. 2,3-Dihydroxy-3-methylbutanoate:NADP+ oxidoreductase (isomerizing) (rxn02186), EC 1.1.1.86
   NADPH + H+ + ALCTT => NADP + 2,3-Dihydroxy-isovalerate  (cytosol)

3. 2,3-Dihydroxy-3-methylbutanoate hydro-lyase (rxn00898), EC 4.2.1.9
   2,3-Dihydroxy-isovalerate => H2O + 3-Methyl-2-oxobutanoate  (cytosol)

4. 5,10-Methylenetetrahydrofolate:3-methyl-2-oxobutanoate (rxn00912), EC 2.1.2.11
   H2O + 3-Methyl-2-oxobutanoate + 5-10-Methylenetetrahydrofolate <=> Tetrahydrofolate + 2-Dehydropantoate  (cytosol)

5. ATP:pantothenate 4'-phosphotransferase (rxn02128), EC 2.7.1.33, 2.7.1.34
   ATP + Pantetheine => ADP + Phosphopantetheine  (cytosol)

6. ATP:pantetheine-4'-phosphate adenylyltransferase (rxn02175), EC 2.7.7.3
   ATP + Phosphopantetheine <=> PPi + Dephospho-CoA  (cytosol)

7. ATP:dephospho-CoA 3'-phosphotransferase (rxn00100), EC 2.7.1.24
   ATP + Dephospho-CoA => ADP + CoA  (cytosol)

8. ATP:pantothenate 4'-phosphotransferase (rxn03047), EC 2.7.1.33
   ATP + N-Pantothenoylcysteine <=> ADP + (R)-4'-Phosphopantothenoyl-L-cysteine  (cytosol)

9. N-[(R)-4'-Phosphopantothenoyl]-L-cysteine carboxy-lyase (rxn02341), EC 4.1.1.36
   H+ + (R)-4'-Phosphopantothenoyl-L-cysteine => CO2 + Phosphopantetheine  (cytosol)

10. CoA:apo-[acyl-carrier-protein] pantetheinephosphotransferase (rxn06023), EC 2.7.8.7
   CoA + apo-ACP => Adenosine 3-5-bisphosphate + ACP  (cytosol)

11. ATP:pantothenate 4'-phosphotransferase (rxn12510), EC 2.7.1.33
   ATP + PAN => ADP + 4-phosphopantothenate  (cytosol)

12. phosphopantothenate-cysteine ligase (rxn09177), EC 6.3.2.5
   CTP + L-Cysteine + 4-phosphopantothenate => PPi + CMP + (R)-4'-Phosphopantothenoyl-L-cysteine  (cytosol)